A KEGG organism pathway
Organism: Shewanella violacea (Prokaryotes > Bacteria > other Gammaproteobacteria > Shewanella)
The steps and any description are KEGG's general ones. This genome's genes are matched to them by orthology.

[Reactions]
* 6-Deoxy-6-sulfo-D-fructose => 6-Deoxy-6-sulfo-D-fructose 1-phosphate. ATP + 6-Deoxy-6-sulfo-D-fructose <=> ADP + 6-Deoxy-6-sulfo-D-fructose 1-phosphate (R10970, EC 2.7.1.184). Catalysed by sulfofructose kinase: SVI_4252.
* (2R)-3-Sulfolactate <=> 3-Sulfopyruvate. (2R)-3-Sulfolactate + NAD+ <=> 3-Sulfopyruvate + NADH + H+ (R07136, EC 1.1.1.37). Catalysed by malate dehydrogenase: mdh (SVI_0784).

The pathway described above: Sulfoquinovose metabolism - Shewanella violacea
KEGG pathway svo00566
